MapMan bin: RNA biosynthesis > RNA polymerase II-dependent transcription > transcription co-activation > SAGA complex > HAT histone acetyltransferase module > component GCN5/ADA4
Species: Tripterygium wilfordii
Database: MapMan bin assignment (PLAZA 5.0)
Identifier: 15.3.4.3.1.1
Parent bin: RNA biosynthesis > RNA polymerase II-dependent transcription > transcription co-activation > SAGA complex > HAT histone acetyltransferase module

Genes assigned to this bin (2):
- TWI12G0479
- TWI75G1122
